Organism: Muricoccus pecuniae. Proteins placed by automatic annotation (unreviewed entries).

Member: preQ1 synthase (EC 1.7.1.13). Genes: queF (FHS87_001815, A0A840XY93)
  7-aminomethyl-7-carbaguanine + 2 NADP(+) = 7-cyano-7-carbaguanine + 2 NADPH + 3 H(+) [RHEA:13409]
Member: tRNA-guanosine(34) preQ1 transglycosylase (EC 2.4.2.29). Genes: tgt (FHS87_001816, A0A840Y4S7)
  7-aminomethyl-7-carbaguanine + guanosine(34) in tRNA = 7-aminomethyl-7-carbaguanosine(34) in tRNA + guanine [RHEA:24104]
Member: S-adenosylmethionine:tRNA ribosyltransferase-isomerase (EC 2.4.99.17). Genes: queA (FHS87_001817, A0A840Y2B5)
  7-aminomethyl-7-carbaguanosine(34) in tRNA + S-adenosyl-L-methionine = epoxyqueuosine(34) in tRNA + adenine + L-methionine + 2 H(+) [RHEA:32155]
Member: epoxyqueuosine reductase (EC 1.17.99.6). Genes: queG (FHS87_001814, A0A840YBN6)
  epoxyqueuosine(34) in tRNA + AH2 = queuosine(34) in tRNA + A + H2O [RHEA:32159]

Pathway: tRNA-queuosine biosynthesis (trna modification) in Muricoccus pecuniae.
